Organism: Cyclobacterium amurskyense. Proteins placed by automatic annotation (unreviewed entries).

Sub-pathway: L-homocysteine from S-adenosyl-L-homocysteine
Step 1 of 1: adenosylhomocysteinase (EC 3.13.2.1). Genes: ahcY (CA2015_3358, A0A0H4PIJ8)
  S-adenosyl-L-homocysteine + H2O = L-homocysteine + adenosine [RHEA:21708]

Pathway: L-homocysteine biosynthesis (amino-acid biosynthesis) in Cyclobacterium amurskyense.
